Organism: Ananas comosus
Source: PineappleCyc enzyme list, placed on PMN pathways by enzyme name (computationally predicted pathway/genome database)

Reactions in order:
1. L-glutamate + H+ => 4-aminobutanoate + CO2 (EC 4.1.1.15)
   enzyme: glutamate decarboxylase A, encoded by Aco031209, Aco025557, Aco020642, Aco017686, Aco017687, Aco002628, Aco014784, Aco014785
2. 4-aminobutanoate + 2-oxoglutarate => succinate semialdehyde + L-glutamate (EC 2.6.1.19)
   enzyme: 4-aminobutyrate aminotransferase, encoded by Aco027636, Aco007465, Aco006605, Aco020694
3. H+ + NADPH + succinate semialdehyde => NADP+ + 4-hydroxybutanoate (EC 1.1.1)
   enzyme: succinate semialdehyde reductase (NADPH), encoded by Aco004809
4. 4-aminobutanoate + pyruvate => succinate semialdehyde + L-alanine (EC 2.6.1.96)
   enzyme: gamma aminobutyrate transaminase, encoded by Aco027636, Aco007465, Aco006605, Aco020694
   follows step 1
5. succinate semialdehyde + H2O + NAD+ => succinate + NADH + 2 H+ (EC 1.2.1.24)
   enzyme: succinate semialdehyde dehydrogenase (NAD+), encoded by Aco003415, Aco006586
   follows step 2

Genes (15): Aco031209, Aco025557, Aco020642, Aco017686, Aco017687, Aco002628, Aco014784, Aco014785, Aco027636, Aco007465, Aco006605, Aco020694, Aco004809, Aco003415, Aco006586

This is the pathway L-glutamate degradation IV

Identifier: PWY-4321
Synonyms: GABA shunt; 4-aminobutyrate shunt; γ-aminobutyrate shunt
Pathway class: L-glutamate Degradation
Evidence in the reference record: computational

Summary (from the reference record of this pathway):
4-aminobutanoate (GABA) is the major inhibitory neurotransmitter in the mammalian brain. Recent findings suggest that GABA has a role as a signal molecule in plants as well [PMID 15003233]. In both animals and plants GABA is produced by the cytosolic enzyme glutamate decarboxylase. GABA is degraded to succinate by the enzymes γ-aminobutyrate transaminase and NAD-dependent succinate semialdehyde dehydrogenase. The transamination of (GABA) with 2-oxoglutarate to form succinate semialdehyde was first discovered in mammalian brain [PMID 13044808]. The action of these three enzymes combined defines a short pathway known as the GABA shunt, since it channels glutamate into the the TCA cycle I (prokaryotic) bypassing two steps of that cycle. This eukaryotic pathway starts at the cytosol, where GABA is formed from glutamate. GABA then enters the mytochondrion, where the other two enzymes operate [PMID 15003233]. An alternative route of converting succinic semialdehyde is via the cytosolic enzyme γ-hydroxybutyrate dehydrogenase. The role of the alternative product 4-hydroxybutyrate in plants is unclear. While mammals only have 2-oxoglutarate-dependent GABA-transaminase (see GABA shunt), both 2-oxoglutarate-dependent and pyruvate-dependent GABA-transaminase activities have been detected in crude plant extracts. The physiological roles and significance of this pathway include: 1) Assimilates carbons from glutamate to succinate which then enters the TCA cycle and thus functions as part of the mechanism plants use to maintain the carbon-nitrogen balance; 2) Protects plants from oxidative stress by providing the mitochondrial respiratory chain with NADH and succinate, generated in the succinic semialdehyde dehydrogenase reaction; 3) Glutamate decarboxylase (GAD) is activated by acidic pH, and that the reaction catalyzed by GAD removes protons suggesting the pathway may also regulate the cytosolic pH balance; 4) The intermediate metabolite γ-aminobutyrate (GABA) is speculated to function as a nitrogen storage form, a deterrent of plant pathogen, an osmo-regulator, and a plant signal molecule involved in pollen tube growth. For a comprehensive review see [PMID 15003233].
